UMP biosynthesis via de novo pathway in Thermogladius calderae 1633

Class: Pyrimidine metabolism. Proteins placed by automatic annotation (unreviewed entries).

Sub-pathway: (S)-dihydroorotate from bicarbonate
Step 2 of 3: aspartate carbamoyltransferase (EC 2.1.3.2). Genes: pyrB (TCELL_1068, I3TFF3)
  carbamoyl phosphate + L-aspartate = N-carbamoyl-L-aspartate + phosphate + H(+) [RHEA:20013]

Sub-pathway: UMP from orotate
Step 1 of 2: orotate phosphoribosyltransferase (EC 2.4.2.10). Genes: pyrE (TCELL_1070, I3TFF5)
  orotidine 5'-phosphate + diphosphate = orotate + 5-phospho-alpha-D-ribose 1-diphosphate [RHEA:10380]

Not placed at a step:
Member. Genes: pyrD (TCELL_0950, I3TF35)
  (S)-dihydroorotate + A = orotate + AH2 [RHEA:18073]
Other members. Genes: TCELL_1069 (I3TFF4)
